A KEGG organism pathway
Organism: Cupriavidus pauculus (Prokaryotes > Bacteria > Betaproteobacteria > Cupriavidus)
Projected from a reference pathway through KEGG orthologs, so not all of it need apply to this organism.

Interactions and regulation (reference wiring, genes placed by orthology)
  Key: -> activation, -| inhibition, => induced expression, =| repressed expression, --- binding, -+- dissociation, ..> indirect effect, -/- lost interaction, ... state change.
  EHF44_14345 [ampC] -| beta-Lactam antibiotics
  beta-Lactam antibiotics -| EHF44_06915 [mrcA]/EHF44_19845 [mrcA]/EHF44_25075 [mrcA]; mrdA; EHF44_07695 [ftsI]; the complex of EHF44_05490 [acrB] group (EHF44_05490 [acrB], EHF44_23295 [acrB], EHF44_07265 [acrB], EHF44_20180 [acrB]) + mexA group (mexA, EHF44_05495 [acrA], EHF44_23290 [acrA], EHF44_07260 [acrA]) + adeC group (adeC, EHF44_09360 [tolC], EHF44_13625 [oprM], EHF44_05485 [oprM], EHF44_07270 [oprM])
  beta-Lactam antibiotics -> EHF44_04670 [ampG] (indirect effect)
  EHF44_04670 [ampG] -> EHF44_11300 [nagZ] (indirect effect)

Genes
  EHF44_04670: muropeptide transporter [K08218]
  EHF44_11300: beta-N-acetylhexosaminidase [K01207; EC 3.2.1.52]
  EHF44_14345: beta-lactamase [K01467; EC 3.5.2.6]
  EHF44_05495: efflux RND transporter periplasmic adaptor subunit [K03585]
  EHF44_23290: efflux RND transporter periplasmic adaptor subunit [K03585]
  EHF44_07260: efflux RND transporter periplasmic adaptor subunit [K03585]
  mexA (EHF44_20185): MexA family multidrug efflux RND transporter periplasmic adaptor subunit [K03585]
  EHF44_05490: efflux RND transporter permease subunit [K18138]
  EHF44_23295: multidrug efflux RND transporter permease subunit [K18138]
  EHF44_07265: multidrug efflux RND transporter permease subunit [K18138]
  EHF44_20180: efflux RND transporter permease subunit [K18138]
  EHF44_13625: efflux transporter outer membrane subunit [K18139]
  EHF44_05485: efflux transporter outer membrane subunit [K18139]
  EHF44_07270: efflux transporter outer membrane subunit [K18139]
  adeC (EHF44_20175): AdeC/AdeK/OprM family multidrug efflux complex outer membrane factor [K18139]
  EHF44_09360: channel protein TolC [K12340]
  EHF44_06915: penicillin-binding protein 1A [K05366; EC 2.4.99.28, 3.4.16.4]
  EHF44_19845: PBP1A family penicillin-binding protein [K05366; EC 2.4.99.28, 3.4.16.4]
  EHF44_25075: penicillin-binding protein [K05366; EC 2.4.99.28, 3.4.16.4]
  mrdA (EHF44_05145): penicillin-binding protein 2 [K05515; EC 3.4.16.4]
  EHF44_07695: penicillin-binding protein 2 [K03587; EC 3.4.16.4]

The pathway described above: beta-Lactam resistance - Cupriavidus pauculus
KEGG pathway cpau01501
Class: Human Diseases > Drug resistance: antimicrobial
